XMP biosynthesis via de novo pathway in Rhodinocichla rosea

Class: Purine metabolism. Proteins placed by automatic annotation (unreviewed entries).

Sub-pathway: XMP from IMP
Step 1 of 1: IMP dehydrogenase (EC 1.1.1.205). Genes: Impdh2 (RHOROS_R00121, A0A7K8RCY4), Impdh1a (RHOROS_R15653, A0A7K8SG06)
  IMP + NAD(+) + H2O = XMP + NADH + H(+) [RHEA:11708]
